# Drug metabolism - cytochrome P450 - Pipistrellus kuhlii (Kuhl's pipistrelle)
KEGG pathway pkl00982
Organism: Pipistrellus kuhlii (Kuhl's pipistrelle) (Eukaryotes > Animals > Mammals > Chiroptera)
The steps and any description are KEGG's general ones. This genome's genes are matched to them by orthology.
Class: Metabolism > Xenobiotics biodegradation and metabolism

Reactions
  Morphine (BAN) => Morphine-3-glucuronide. Morphine + UDP-glucuronate <=> Morphine-3-glucuronide + UDP (R08262, EC 2.4.1.17). Catalysed by glucuronosyltransferase: 118705701, 118705721, 118705732, 118705753, UGT1A1 (118709113), 118709114, 118709115, 118709116.
  Morphine (BAN) => Morphine-6-glucuronide. Morphine + UDP-glucuronate <=> Morphine-6-glucuronide + UDP (R08263, EC 2.4.1.17). Catalysed by glucuronosyltransferase: 118705701, 118705721, 118705732, 118705753, UGT1A1, 118709114, 118709115, 118709116.
  Codeine (USP) => Codeine-6-glucuronide. UDP-glucuronate + Codeine <=> UDP + Codeine-6-glucuronide (R08261, EC 2.4.1.17). Catalysed by glucuronosyltransferase: 118705701, 118705721, 118705732, 118705753, UGT1A1, 118709114, 118709115, 118709116.
  Tamoxifen (INN) => Tamoxifen N-oxide. Tamoxifen + Oxygen + NADPH + H+ <=> Tamoxifen N-oxide + NADP+ + H2O (R08266, EC 1.14.13.8). Catalysed by dimethylaniline monooxygenase (N-oxide forming) / hypotaurine monooxygenase: 118721495, FMO2 (118721496), 118721714.
  Aldophosphamide => 4-Glutathionyl cyclophosphamide. Aldophosphamide + Glutathione <=> 4-Glutathionyl cyclophosphamide + H2O (R08280, EC 2.5.1.18). Catalysed by glutathione S-transferase: 118705403, 118705404, 118705405, GSTA4 (118705445), 118705446, 118705999, 118710421, 118710422, 118710423, 118710426, MGST2 (118711614), GSTO2 (118719452), GSTO1 (118719453), MGST3 (118721747), GSTM3 (118727108), 118727110, GSTM4 (118727111), MGST1 (118729459); prostaglandin-H2 D-isomerase / glutathione transferase: HPGDS (118703961); glutathione S-transferase kappa 1: GSTK1 (118714166); glutathione S-transferase P: GSTP1 (118706960).
  Aldophosphamide => Alcophosphamide. Aldophosphamide + NADH + H+ <=> Alcophosphamide + NAD+ (R08281, EC 1.1.1.1). Catalysed by S-(hydroxymethyl)glutathione dehydrogenase / alcohol dehydrogenase: 118703748, 118724133; alcohol dehydrogenase 1/7: ADH7 (118703676), 118703697, 118703728; alcohol dehydrogenase 6: 118703718; alcohol dehydrogenase 4: 118703735, 118721620.
  Aldophosphamide => Carboxyphosphamide. Aldophosphamide + NAD+ + H2O <=> Carboxyphosphamide + NADH + H+ (R08282, EC 1.2.1.5). Catalysed by aldehyde dehydrogenase (NAD(P)+): 118706852, 118706853, ALDH3A1 (118726828).
  Aldophosphamide => Carboxyphosphamide. Aldophosphamide + NADP+ + H2O <=> Carboxyphosphamide + NADPH + H+ (R08283, EC 1.2.1.5). Catalysed by aldehyde dehydrogenase (NAD(P)+): 118706852, 118706853, ALDH3A1.
  Felbamate (USPINN) => p-Hydroxyfelbamate. Felbamate + NADPH + H+ + Oxygen <=> p-Hydroxyfelbamate + NADP+ + H2O (R08303, EC 1.14.14.-). Catalysed by cytochrome P450 family 2 subfamily E1: 118719546.
  Felbamate (USPINN) => 2-Hydroxyfelbamate. Felbamate + NADPH + H+ + Oxygen <=> 2-Hydroxyfelbamate + NADP+ + H2O (R08304, EC 1.14.14.-). Catalysed by cytochrome P450 family 2 subfamily E1: 118719546.
  2-Phenyl-1,3-propanediol monocarbamate => 3-Carbamoyl-2-phenylpropionaldehyde. 2-Phenyl-1,3-propanediol monocarbamate + NAD+ <=> 3-Carbamoyl-2-phenylpropionaldehyde + NADH + H+ (R08306, EC 1.1.1.1). Catalysed by S-(hydroxymethyl)glutathione dehydrogenase / alcohol dehydrogenase: 118703748, 118724133; alcohol dehydrogenase 1/7: ADH7, 118703697, 118703728; alcohol dehydrogenase 6: 118703718; alcohol dehydrogenase 4: 118703735, 118721620.
  3-Carbamoyl-2-phenylpropionaldehyde => 3-Carbamoyl-2-phenylpropionic acid. 3-Carbamoyl-2-phenylpropionaldehyde + NAD+ + H2O <=> 3-Carbamoyl-2-phenylpropionic acid + NADH + H+ (R08307, EC 1.2.1.5). Catalysed by aldehyde dehydrogenase (NAD(P)+): 118706852, 118706853, ALDH3A1.
  4-Hydroxy-5-phenyltetrahydro-1,3-oxazin-2-one => 5-Phenyl-1,3-oxazinane-2,4-dione. 4-Hydroxy-5-phenyltetrahydro-1,3-oxazin-2-one + NAD+ <=> 5-Phenyl-1,3-oxazinane-2,4-dione + NADH + H+ (R08310, EC 1.1.1.1). Catalysed by S-(hydroxymethyl)glutathione dehydrogenase / alcohol dehydrogenase: 118703748, 118724133; alcohol dehydrogenase 1/7: ADH7, 118703697, 118703728; alcohol dehydrogenase 6: 118703718; alcohol dehydrogenase 4: 118703735, 118721620.
  Didemethylcitalopram => Citalopram aldehyde. Didemethylcitalopram + H2O + Oxygen <=> Citalopram aldehyde + Ammonia + Hydrogen peroxide (R08348, EC 1.4.3.4). Catalysed by monoamine oxidase: MAOA (118731732), MAOB (118731742).
  Citalopram aldehyde => Citalopram propionic acid. Citalopram aldehyde + H2O + Oxygen <=> Citalopram propionic acid + Hydrogen peroxide (R08349, EC 1.2.3.1). Catalysed by aldehyde oxidase: 118709128, 118709266.
  Demethylcitalopram => Citalopram aldehyde. Demethylcitalopram + Oxygen + H2O <=> Citalopram aldehyde + Methylamine + Hydrogen peroxide (R08347, EC 1.4.3.4). Catalysed by monoamine oxidase: MAOA, MAOB.
  Citalopram (USP/INN) => Citalopram aldehyde. Citalopram + Oxygen + H2O <=> Citalopram aldehyde + Dimethylamine + Hydrogen peroxide (R08346, EC 1.4.3.4). Catalysed by monoamine oxidase: MAOA, MAOB.
